RNA biosynthesis > RNA polymerase II-dependent transcription > transcription elongation > SPT4-SPT5 transcription elongation complex
Dioscorea dumetorum, MapMan bin assignment (PLAZA 5.0)

Identifier: 15.3.5.3
Parent bin: RNA biosynthesis > RNA polymerase II-dependent transcription > transcription elongation
Child terms with annotated genes: RNA biosynthesis > RNA polymerase II-dependent transcription > transcription elongation > SPT4-SPT5 transcription elongation complex > component SPT4 (2); RNA biosynthesis > RNA polymerase II-dependent transcription > transcription elongation > SPT4-SPT5 transcription elongation complex > component SPT5 (1)

RNA biosynthesis > RNA polymerase II-dependent transcription > transcription elongation > SPT4-SPT5 transcription elongation complex > component SPT4 (2):
- DDU376G0018
- DDU049G0254

RNA biosynthesis > RNA polymerase II-dependent transcription > transcription elongation > SPT4-SPT5 transcription elongation complex > component SPT5 (1):
DDU775G0044
